# Flagellar assembly - Desulfocapsa sulfexigens
KEGG pathway dsf02040
Organism: Desulfocapsa sulfexigens (Prokaryotes > Bacteria > Thermodesulfobacteriota > Desulfocapsa)
Genes are placed on KEGG's reference pathway by orthology. The organism may not use every step.
Class: Cellular Processes > Cell motility

## Genes
  UWK_03072: flagellar hook-basal body complex protein FliE [K02408]
  UWK_03073: flagellar basal-body M-ring protein/flagellar hook-basal body protein FliF [K02409]
  UWK_03074: flagellar motor switch protein FliG [K02410]
  UWK_03075: flagellar biosynthesis/type III secretory pathway protein [K02411]
  UWK_03076: type III secretion system ATPase, FliI/YscN [K02412; EC 7.4.2.8]
  UWK_03077: flagellar export protein FliJ [K02413]
  UWK_03079: flagellar hook-length control protein [K02414]
  UWK_03084: flagellar basal body-associated protein [K02415]
  UWK_03085: flagellar motor switch protein [K02416]
  UWK_03086: flagellar motor switch protein FliN [K02417]
  UWK_03087: flagellar biosynthetic protein FliO [K02418]
  UWK_03088: flagellar biosynthetic protein FliP [K02419]
  UWK_03089: flagellar biosynthetic protein FliQ [K02420]
  UWK_03090: flagellar biosynthetic protein FliR [K02421]
  UWK_03092: flagellar biosynthesis protein FlhA [K02400]
  UWK_03091: flagellar biosynthetic protein FlhB [K02401]
  UWK_03099: flagella basal body P-ring formation protein FlgA [K02386]
  UWK_03070: flagellar basal-body rod protein FlgB [K02387]
  UWK_03071: flagellar basal-body rod protein FlgC [K02388]
  UWK_03080: flagellar hook capping protein [K02389]
  UWK_03081: flagellar hook-basal body protein [K02390]
  UWK_03097: flagellar basal-body rod protein FlgF [K02391]
  UWK_03098: flagellar basal-body rod protein FlgG [K02392]
  UWK_03100: flagellar basal body L-ring protein [K02393]
  UWK_03101: flagellar basal-body P-ring protein [K02394]
  UWK_03102: Rod binding protein [K02395]
  UWK_03106: flagellar hook-associated protein FlgK [K02396]
  UWK_03107: flagellin/flagellar hook associated protein [K02397]
  UWK_00894: flagellin/flagellar hook associated protein [K02406]
  UWK_03115: flagellin/flagellar hook associated protein [K02406]
  UWK_03113: flagellar capping protein [K02407]
  UWK_03112: flagellar biosynthetic protein FliS [K02422]
  UWK_02524: flagellar motor component [K02556]
  UWK_03082: flagellar motor component [K02556]
  UWK_02525: flagellar motor protein [K02557]
  UWK_03083: flagellar motor protein [K02557]
  UWK_03104: anti-sigma-28 factor, FlgM family [K02398]
  UWK_01854: RNA polymerase sigma factor, sigma-70 family [K03086]
  UWK_02734: RNA polymerase sigma factor, sigma-70 family [K03086]
  UWK_01629: RNA polymerase, sigma 70 subunit, RpoD [K03086]
  UWK_00688: RNA polymerase, sigma 54 subunit, RpoN/SigL [K03092]
  UWK_03095: RNA polymerase, sigma 28 subunit, SigD/FliA/WhiG [K02405]
